Organism: Colwellia ponticola. Proteins placed by automatic annotation (unreviewed entries).

Sub-pathway: L-threonine from L-aspartate
Step 1 of 5: aspartate kinase (EC 2.7.2.4). Genes: lysC (FCS21_05455, A0A8H2JPQ7)
  L-aspartate + ATP = 4-phospho-L-aspartate + ADP [RHEA:23776]
Step 1 of 5: aspartate kinase (EC 2.7.2.4); homoserine dehydrogenase (EC 1.1.1.3). Genes: metL (FCS21_12070, A0A8H2PK13), thrA (FCS21_00945, A0A8H2PL85)
  L-aspartate + ATP = 4-phospho-L-aspartate + ADP [RHEA:23776]
  L-homoserine + NAD(+) = L-aspartate 4-semialdehyde + NADH + H(+) [RHEA:15757]
  L-homoserine + NADP(+) = L-aspartate 4-semialdehyde + NADPH + H(+) [RHEA:15761]
Step 2 of 5: aspartate-semialdehyde dehydrogenase (EC 1.2.1.11). Genes: asd (FCS21_14095, A0A8H2JL90)
  L-aspartate 4-semialdehyde + phosphate + NADP(+) = 4-phospho-L-aspartate + NADPH + H(+) [RHEA:24284]
Step 4 of 5: homoserine kinase (EC 2.7.1.39). Genes: thrB (FCS21_00940, A0A8H2JNT0)
  L-homoserine + ATP = O-phospho-L-homoserine + ADP + H(+) [RHEA:13985]
Step 5 of 5: threonine synthase (EC 4.2.3.1). Genes: thrC (FCS21_00935, A0A8H2JPB2)
  O-phospho-L-homoserine + H2O = L-threonine + phosphate [RHEA:10840]

Not placed at a step:
Other members. Genes: FCS21_15990 (A0A8H2JJB2)

Pathway: L-threonine biosynthesis (amino-acid biosynthesis) in Colwellia ponticola.
